Organism: Oryza alta
Source: MapMan bin assignment (PLAZA 5.0)

Genes assigned to this bin (4):
GWHGAZTO048491 GWHGAZTO051086 GWHGAZTO095045 GWHGAZTO097531

MapMan bin: Lipid metabolism > fatty acid biosynthesis > citrate shuttle > MPC pyruvate carrier complex > component MPC1
Identifier: 5.1.1.5.1
Parent bin: Lipid metabolism > fatty acid biosynthesis > citrate shuttle > MPC pyruvate carrier complex
